# Protein modification > cysteine disulfide formation > chloroplast > protein disulfide isomerase (SCO2/CYO1)

Organism: Lotus japonicus
Source: MapMan bin assignment (PLAZA 5.0)

Genes assigned to this bin (1):
- Lj4g0019449

Identifier: 18.12.2.3
Parent bin: Protein modification > cysteine disulfide formation > chloroplast
